Thiamine diphosphate biosynthesis in Brenneria goodwinii

Class: Cofactor biosynthesis. Proteins placed by automatic annotation (unreviewed entries).

Sub-pathway: 4-methyl-5-(2-phosphoethyl)-thiazole from 5-(2-hydroxyethyl)-4-methylthiazole
Step 1 of 1: hydroxyethylthiazole kinase (EC 2.7.1.50). Genes: thiM (BN1221_03000, A0A0G4JX85)
  5-(2-hydroxyethyl)-4-methylthiazole + ATP = 4-methyl-5-(2-phosphooxyethyl)-thiazole + ADP + H(+) [RHEA:24212]

Sub-pathway: thiamine phosphate from 4-amino-2-methyl-5-diphosphomethylpyrimidine and 4-methyl-5-(2-phosphoethyl)-thiazole
Step 1 of 1: thiamine phosphate synthase (EC 2.5.1.3). Genes: thiE (BN1221_01251, A0A0G4JSZ0)
  4-methyl-5-(2-phosphooxyethyl)-thiazole + 4-amino-2-methyl-5-(diphosphooxymethyl)pyrimidine + H(+) = thiamine phosphate + diphosphate [RHEA:22328]
  2-[(2R,5Z)-2-carboxy-4-methylthiazol-5(2H)-ylidene]ethyl phosphate + 4-amino-2-methyl-5-(diphosphooxymethyl)pyrimidine + 2 H(+) = thiamine phosphate + CO2 + diphosphate [RHEA:47844]
  2-(2-carboxy-4-methylthiazol-5-yl)ethyl phosphate + 4-amino-2-methyl-5-(diphosphooxymethyl)pyrimidine + 2 H(+) = thiamine phosphate + CO2 + diphosphate [RHEA:47848]

Sub-pathway: thiamine phosphate from thiamine
Step 1 of 1: thiamine kinase (EC 2.7.1.89). Genes: thiK (BN1221_03729, A0A0G4JZX9)
  thiamine + ATP = thiamine phosphate + ADP + H(+) [RHEA:12012]

Sub-pathway: thiamine diphosphate from thiamine phosphate
Step 1 of 1: thiamine-phosphate kinase (EC 2.7.4.16). Genes: thiL (BN1221_00329c, A0A0G4JPS9)
  thiamine phosphate + ATP = thiamine diphosphate + ADP [RHEA:15913]

Not placed at a step:
Member: tRNA uracil 4-sulfurtransferase (EC 2.8.1.4). Genes: thiI (BN1221_00321c, A0A0G4JPQ9)
  [ThiI sulfur-carrier protein]-S-sulfanyl-L-cysteine + a uridine in tRNA + 2 reduced [2Fe-2S]-[ferredoxin] + ATP + H(+) = [ThiI sulfur-carrier protein]-L-cysteine + a 4-thiouridine in tRNA + 2 oxidized [2Fe-2S]-[ferredoxin] + AMP + diphosphate [RHEA:24176]
  [ThiS sulfur-carrier protein]-C-terminal Gly-Gly-AMP + S-sulfanyl-L-cysteinyl-[cysteine desulfurase] + AH2 = [ThiS sulfur-carrier protein]-C-terminal-Gly-aminoethanethioate + L-cysteinyl-[cysteine desulfurase] + A + AMP + 2 H(+) [RHEA:43340]
Member: phosphomethylpyrimidine synthase (EC 4.1.99.17). Genes: thiC (BN1221_01250, A0A0G4JSC0)
  5-amino-1-(5-phospho-beta-D-ribosyl)imidazole + S-adenosyl-L-methionine = 4-amino-2-methyl-5-(phosphooxymethyl)pyrimidine + CO + 5'-deoxyadenosine + formate + L-methionine + 3 H(+) [RHEA:24840]
Member: thiazole synthase (EC 2.8.1.10). Genes: thiG (BN1221_01254, A0A0G4JSB4)
  [ThiS sulfur-carrier protein]-C-terminal-Gly-aminoethanethioate + 2-iminoacetate + 1-deoxy-D-xylulose 5-phosphate = [ThiS sulfur-carrier protein]-C-terminal Gly-Gly + 2-[(2R,5Z)-2-carboxy-4-methylthiazol-5(2H)-ylidene]ethyl phosphate + 2 H2O + H(+) [RHEA:26297]
Other members. Genes: BN1221_03001 (A0A0G4JX50)
